One subsystem of Photobacterium_phosphoreum_A38_bc82_testmultiplegenomes (TheMEMOLab/SalmonMicrobialGenomeAtlas_SMGA), a genome-scale metabolic model of Photobacterium phosphoreum: 18 reactions and 25 genes.

reaction | equation | compartment | EC | gene rule | PMID
aconitase (half-reaction A, Citrate hydro-lyase) | Citrate ⇌ cis-Aconitate + Water | cytosol | 4.2.1.3 | Photobacterium_phosphoreum_A38_bc82__testmultiplegenomes.RAST.CDS.2882 or Photobacterium_phosphoreum_A38_bc82__testmultiplegenomes.RAST.CDS.2885 or Photobacterium_phosphoreum_A38_bc82__testmultiplegenomes.RAST.CDS.2883 or Photobacterium_phosphoreum_A38_bc82__testmultiplegenomes.RAST.CDS.2881 | -
aconitase (half-reaction B, Isocitrate hydro-lyase) | cis-Aconitate + Water ⇌ Isocitrate | cytosol | 4.2.1.3 | Photobacterium_phosphoreum_A38_bc82__testmultiplegenomes.RAST.CDS.2882 or Photobacterium_phosphoreum_A38_bc82__testmultiplegenomes.RAST.CDS.2881 or Photobacterium_phosphoreum_A38_bc82__testmultiplegenomes.RAST.CDS.2883 or Photobacterium_phosphoreum_A38_bc82__testmultiplegenomes.RAST.CDS.2885 | -
Isocitrate lyase | Isocitrate → glyoxylate + Succinate | cytosol | 4.1.3.1 | Photobacterium_phosphoreum_A38_bc82__testmultiplegenomes.RAST.CDS.1737 | -
succinate dehydrogenase | Flavin adenine dinucleotide oxidized + Succinate ⇌ Flavin adenine dinucleotide reduced + Fumarate | cytosol | 1.3.5.1 | Photobacterium_phosphoreum_A38_bc82__testmultiplegenomes.RAST.CDS.1381 or Photobacterium_phosphoreum_A38_bc82__testmultiplegenomes.RAST.CDS.1382 or Photobacterium_phosphoreum_A38_bc82__testmultiplegenomes.RAST.CDS.2177 or Photobacterium_phosphoreum_A38_bc82__testmultiplegenomes.RAST.CDS.2178 | -
fumarate reductase | Fumarate + Menaquinol 8 → Menaquinone 8 + Succinate | cytosol | - | Photobacterium_phosphoreum_A38_bc82__testmultiplegenomes.RAST.CDS.2177 and Photobacterium_phosphoreum_A38_bc82__testmultiplegenomes.RAST.CDS.1382 and Photobacterium_phosphoreum_A38_bc82__testmultiplegenomes.RAST.CDS.1381 and Photobacterium_phosphoreum_A38_bc82__testmultiplegenomes.RAST.CDS.2178 | -
succinate dehydrogenase (irreversible) | Ubiquinone-8 + Succinate → Fumarate + Ubiquinol-8 | cytosol | - | Photobacterium_phosphoreum_A38_bc82__testmultiplegenomes.RAST.CDS.2175 or (Photobacterium_phosphoreum_A38_bc82__testmultiplegenomes.RAST.CDS.2177 and Photobacterium_phosphoreum_A38_bc82__testmultiplegenomes.RAST.CDS.2178 and Photobacterium_phosphoreum_A38_bc82__testmultiplegenomes.RAST.CDS.1381 and Photobacterium_phosphoreum_A38_bc82__testmultiplegenomes.RAST.CDS.1382) or Photobacterium_phosphoreum_A38_bc82__testmultiplegenomes.RAST.CDS.1379 or Photobacterium_phosphoreum_A38_bc82__testmultiplegenomes.RAST.CDS.1380 or Photobacterium_phosphoreum_A38_bc82__testmultiplegenomes.RAST.CDS.2176 | -
fumarate reductase | 2-Demethylmenaquinol 8 + Fumarate → 2-Demethylmenaquinone 8 + Succinate | cytosol | 1.3.99.1 | Photobacterium_phosphoreum_A38_bc82__testmultiplegenomes.RAST.CDS.2178 and Photobacterium_phosphoreum_A38_bc82__testmultiplegenomes.RAST.CDS.1381 and Photobacterium_phosphoreum_A38_bc82__testmultiplegenomes.RAST.CDS.1382 and Photobacterium_phosphoreum_A38_bc82__testmultiplegenomes.RAST.CDS.2177 | -
succinyl-CoA synthetase (ADP-forming) | ATP + Coenzyme A + Succinate ⇌ ADP + hydrogenphosphate + Succinyl-CoA | cytosol | 6.2.1.5 | Photobacterium_phosphoreum_A38_bc82__testmultiplegenomes.RAST.CDS.1375 and Photobacterium_phosphoreum_A38_bc82__testmultiplegenomes.RAST.CDS.1376 | -
succinyl-CoA:enzyme N6-(dihydrolipoyl)lysine S-succinyltransferase, irreversible | dihydrolipoamide + Succinyl-CoA → S-Succinyldihydrolipoamide + Coenzyme A | cytosol | - | Photobacterium_phosphoreum_A38_bc82__testmultiplegenomes.RAST.CDS.1377 | -
3-Carboxy-1-hydroxypropyl-ThPP:lipoamide | 3-Carboxy-1-hydroxypropyl-ThPP + lipoamide ⇌ S-Succinyldihydrolipoamide + Thiamine diphosphate | cytosol | - | Photobacterium_phosphoreum_A38_bc82__testmultiplegenomes.RAST.CDS.1378 | -
2-oxoglutarate dehydrogenase | 2-Oxoglutarate + proton + Thiamine diphosphate → 3-Carboxy-1-hydroxypropyl-ThPP + Carbon dioxide | cytosol | - | Photobacterium_phosphoreum_A38_bc82__testmultiplegenomes.RAST.CDS.1378 | -
fumarate reductase | Fumarate + Ubiquinol-8 → Ubiquinone-8 + Succinate | cytosol | - | - | -
Fumarase | Fumarate + Water ⇌ L-malate | cytosol | 4.2.1.2 | Photobacterium_phosphoreum_A38_bc82__testmultiplegenomes.RAST.CDS.4562 or Photobacterium_phosphoreum_A38_bc82__testmultiplegenomes.RAST.CDS.1165 | -
Malate Dehydrogenase | L-malate + Nicotinamide adenine dinucleotide ⇌ proton + Nicotinamide adenine dinucleotide - reduced + Oxaloacetate | cytosol | 1.1.1.299, 1.1.1.37 | Photobacterium_phosphoreum_A38_bc82__testmultiplegenomes.RAST.CDS.2093 or Photobacterium_phosphoreum_A38_bc82__testmultiplegenomes.RAST.CDS.2094 | -
Oxaloacetate synthase, reversible | Citrate + Coenzyme A + proton ⇌ Acetyl-CoA + Water + Oxaloacetate | cytosol | - | Photobacterium_phosphoreum_A38_bc82__testmultiplegenomes.RAST.CDS.1384 | -
phosphoenolpyruvate carboxykinase | ATP + Oxaloacetate → ADP + Carbon dioxide + Phosphoenolpyruvate | cytosol | 4.1.1.49 | Photobacterium_phosphoreum_A38_bc82__testmultiplegenomes.RAST.CDS.2278 | -
malic enzyme (NAD) | L-malate + Nicotinamide adenine dinucleotide → Carbon dioxide + Nicotinamide adenine dinucleotide - reduced + Pyruvate | cytosol | 1.1.1.38, 1.1.1.39 | Photobacterium_phosphoreum_A38_bc82__testmultiplegenomes.RAST.CDS.3556 or Photobacterium_phosphoreum_A38_bc82__testmultiplegenomes.RAST.CDS.821 | -
succinate dehyrdogenase | Flavin adenine dinucleotide reduced + Ubiquinone-8 ⇌ Flavin adenine dinucleotide oxidized + Ubiquinol-8 | cytosol | - | Photobacterium_phosphoreum_A38_bc82__testmultiplegenomes.RAST.CDS.1382 or Photobacterium_phosphoreum_A38_bc82__testmultiplegenomes.RAST.CDS.1381 | -

Subsystem: Citric acid cycle